EMBL GEMs Deinococcus misasensis DSM 22328: Pentose phosphate pathway
Organism: Deinococcus misasensis DSM 22328
12 reactions and 14 genes.
The model file names no subsystems; reactions are grouped by the subsystem or pathway that their identifiers have in BiGG, VMH, KEGG or MetaCyc, so a group may be only a fragment of its pathway.

1. 2-dehydro-3-deoxy-phosphogluconate aldolase, EC 4.1.2.55
   2-Dehydro-3-deoxy-D-gluconate 6-phosphate → Glyceraldehyde 3-phosphate + Pyruvate  (cytosol)
   Genes: WP_034337004.1

2. Transaldolase, EC 2.2.1.2
   Glyceraldehyde 3-phosphate + Sedoheptulose 7-phosphate ⇌ D-Erythrose 4-phosphate + D-Fructose 6-phosphate  (cytosol)
   Genes: WP_034340920.1

3. Sedoheptulose 1,7-bisphosphate D-glyceraldehyde-3-phosphate-lyase, EC 4.1.2.13
   Sedoheptulose 1,7-bisphosphate ⇌ Dihydroxyacetone phosphate + D-Erythrose 4-phosphate  (cytosol)
   Genes: WP_034343947.1

4. Transketolase, EC 2.2.1.1
   D-Erythrose 4-phosphate + D-Xylulose 5-phosphate ⇌ D-Fructose 6-phosphate + Glyceraldehyde 3-phosphate  (cytosol)
   Genes: WP_034342273.1 or (WP_034338707.1 and WP_034338710.1)

5. Transketolase, EC 2.2.1.1
   Alpha-D-Ribose 5-phosphate + D-Xylulose 5-phosphate ⇌ Glyceraldehyde 3-phosphate + Sedoheptulose 7-phosphate  (cytosol)
   Genes: WP_034342273.1 or (WP_034338707.1 and WP_034338710.1)

6. Phosphofructokinase (s7p), EC 2.7.1.11
   ATP + Sedoheptulose 7-phosphate → ADP + H+ + Sedoheptulose 1,7-bisphosphate  (cytosol)
   Genes: WP_034339560.1

7. Sedoheptulose-bisphosphatase, EC 3.1.3.37
   H2O + Sedoheptulose 1,7-bisphosphate → Phosphate + Sedoheptulose 7-phosphate  (cytosol)
   Genes: WP_034339901.1

8. Beta-D-Glucose-6-phosphate NADP+ 1-oxoreductase, EC 1.1.1.49
   NADP+ + Beta D glucose 6 phosphate → 6-phospho-D-glucono-1,5-lactone + H+ + NADPH  (cytosol)
   Genes: WP_051964234.1

9. Glucose 6-phosphate dehydrogenase, EC 1.1.1.49
   D-Glucose 6-phosphate + NADP+ ⇌ 6-phospho-D-glucono-1,5-lactone + H+ + NADPH  (cytosol)
   Genes: WP_051964234.1

10. 6-phosphogluconolactonase, EC 3.1.1.31
   6-phospho-D-glucono-1,5-lactone + H2O → 6-Phospho-D-gluconate + H+  (cytosol)
   Genes: WP_034341144.1 or WP_051964861.1

11. Phosphogluconate dehydrogenase, EC 1.1.1.44
   6-Phospho-D-gluconate + NADP+ → CO2 + NADPH + D-Ribulose 5-phosphate  (cytosol)
   Genes: WP_034345277.1 or WP_084571410.1

12. Ribulose 5-phosphate 3-epimerase, EC 5.1.3.1
   D-Ribulose 5-phosphate ⇌ D-Xylulose 5-phosphate  (cytosol)
   Genes: WP_034337746.1

Genes: WP_034337004.1, WP_034343947.1, WP_051964234.1, WP_034345277.1, WP_084571410.1, WP_034339560.1, WP_034341144.1, WP_051964861.1, WP_034337746.1, WP_034339901.1, WP_034340920.1, WP_034342273.1, WP_034338707.1, WP_034338710.1